Organism: Microbulbifer agarilyticus GP101, genome GCF_001999945.1 (Gammaproteobacteria); 2 of 3 orthologous groups of one pathway present.

- LipA, Lipoate synthase (COG0320; EC 2.8.1.8): Mag101_RS04715 (WP_232325135.1, 355 aa)
  [[Fe-S] cluster scaffold protein carrying a second [4Fe-4S](2+) cluster] + N(6)-octanoyl-L-lysyl-[protein] + 2 oxidized [2Fe-2S]-[ferredoxin] + 2 S-adenosyl-L-methionine + 4 H(+) = [[Fe-S] cluster scaffold protein] + N(6)-[(R)-dihydrolipoyl]-L-lysyl-[protein] + 4 Fe(3+) + 2 hydrogen sulfide + 2 5'-deoxyadenosine + 2 L-methionine + 2 reduced [2Fe-2S]-[ferredoxin]
- LipB, Lipoate-protein ligase B (COG0321; EC 2.3.1.181): Mag101_RS04710 (WP_077401510.1, 240 aa)
  octanoyl-[ACP] + L-lysyl-[protein] = N(6)-octanoyl-L-lysyl-[protein] + holo-[ACP] + H(+)
Not found in this genome: LplA (COG0095)

Pathway or system: Lipoate biosynthesis.
